Organism: Elaeophora elaphi. Proteins placed by automatic annotation (unreviewed entries).

Sub-pathway: 5,6,7,8-tetrahydrofolate from 7,8-dihydrofolate
Step 1 of 1: dihydrofolate reductase (EC 1.5.1.3). Genes: A0A0R3RPQ5
  (6S)-5,6,7,8-tetrahydrofolate + NADP(+) = 7,8-dihydrofolate + NADPH + H(+) [RHEA:15009]

Pathway: tetrahydrofolate biosynthesis (cofactor biosynthesis) in Elaeophora elaphi.
